N-Glycan biosynthesis - Aethina tumida (small hive beetle)
KEGG pathway atd00510
Organism: Aethina tumida (small hive beetle) (Eukaryotes > Animals > Insects > Coleoptera)
Genes are placed on KEGG's reference pathway by orthology. The organism may not use every step.
Class: Metabolism > Glycan biosynthesis and metabolism

N-glycans or asparagine-linked glycans are major constituents of glycoproteins in eukaryotes. N-glycans are covalently attached to asparagine with the consensus sequence of Asn-X-Ser/Thr by an N-glycosidic bond, GlcNAc b1- Asn. Biosynthesis of N-glycans begins on the cytoplasmic face of the ER membrane with the transferase reaction of UDP-GlcNAc and the lipid-like precursor P-Dol (dolichol phosphate) to generate GlcNAc a1- PP-Dol. After sequential addition of monosaccharides by ALG glycosyltransferases, the N-glycan precursor is attached by the OST (oligosaccharyltransferase) complex to the polypeptide chain that is being synthesized and translocated through the ER membrane. The protein-bound N-glycan precursor is subsequently trimmed, extended, and modified in the ER and Golgi by a complex series of reactions catalyzed by membrane-bound glycosidases and glycosyltransferases. N-glycans thus synthesized are classified into three types: high-mannose type, complex type, and hybrid type. Defects in N-glycan biosynthesis lead to a variety of human diseases known as congenital disorders of glycosylation.

N-glycan precursor trimming (module M00073, complete in this genome)
(1) (Glc)3 (GlcNAc)2 (Man)9 (Asn)1 => (Glc)2 (GlcNAc)2 (Man)9 (Asn)1. H2O + G00009 <=> beta-D-Glucose + G00171 (R05979, EC 3.2.1.106). Catalysed by mannosyl-oligosaccharide glucosidase: 109597104.
(2) (Glc)2 (GlcNAc)2 (Man)9 (Asn)1 => (Glc)1 (GlcNAc)2 (Man)9 (Asn)1. H2O + G00171 <=> D-Glucose + G00010 (R05980, EC 3.2.1.207). Catalysed by mannosyl-oligosaccharide alpha-1,3-glucosidase: 109603135, GCS2alpha (109609021).
(3) (Glc)1 (GlcNAc)2 (Man)9 (Asn)1 => (GlcNAc)2 (Man)9 (Asn)1. H2O + G00010 <=> D-Glucose + G00011 (R05981, EC 3.2.1.207). Catalysed by mannosyl-oligosaccharide alpha-1,3-glucosidase: 109603135, GCS2alpha.
(4) (GlcNAc)2 (Man)9 (Asn)1 => (GlcNAc)2 (Man)8 (Asn)1. H2O + G00011 <=> D-Mannose + G10694 (R06722, EC 3.2.1.209). Catalysed by endoplasmic reticulum Man9GlcNAc2 1,2-alpha-mannosidase: alpha-Man-Ib (109598739).
(5) (GlcNAc)2 (Man)8 (Asn)1 => (GlcNAc)2 (Man)5 (Asn)1. G10694 + 3 H2O <=> G00012 + 3 D-Mannose (R12479, EC 3.2.1.113). Catalysed by mannosyl-oligosaccharide alpha-1,2-mannosidase: 109599179.

N-glycan precursor biosynthesis (module M00055, partly present)
(1) Dolichyl phosphate => N-Acetyl-D-glucosaminyldiphosphodolichol. UDP-N-acetyl-alpha-D-glucosamine + Dolichyl phosphate <=> UMP + N-Acetyl-D-glucosaminyldiphosphodolichol (R05969, EC 2.7.8.15). Catalysed by UDP-N-acetylglucosamine--dolichyl-phosphate N-acetylglucosaminephosphotransferase: Alg7 (109597742).
(2) N-Acetyl-D-glucosaminyldiphosphodolichol => N,N'-Chitobiosyldiphosphodolichol. UDP-N-acetyl-D-glucosamine + N-Acetyl-D-glucosaminyldiphosphodolichol <=> UDP + N,N'-Chitobiosyldiphosphodolichol (R05970, EC 2.4.1.141). Catalysed by beta-1,4-N-acetylglucosaminyltransferase: Alg13 (109593961); beta-1,4-N-acetylglucosaminyltransferase: Alg14 (109596272).
(3) N,N'-Chitobiosyldiphosphodolichol => (GlcNAc)2 (Man)1 (PP-Dol)1. GDP-D-mannose + N,N'-Chitobiosyldiphosphodolichol <=> GDP + G00003 (R05972, EC 2.4.1.142). Catalysed by beta-1,4-mannosyltransferase: Alg1 (109606374).
(4) (GlcNAc)2 (Man)1 (PP-Dol)1 => (GlcNAc)2 (Man)2 (PP-Dol)1. GDP-D-mannose + G00003 <=> GDP + G00004 (R05973, EC 2.4.1.132). Catalysed by alpha-1,3/alpha-1,6-mannosyltransferase: 109601758, 109607356.
(5) (GlcNAc)2 (Man)2 (PP-Dol)1 => (GlcNAc)2 (Man)3 (PP-Dol)1. GDP-D-mannose + G00004 <=> GDP + G00005 (R06238, EC 2.4.1.257). Catalysed by alpha-1,3/alpha-1,6-mannosyltransferase: 109601758, 109607356.
(6) (GlcNAc)2 (Man)3 (PP-Dol)1 => (GlcNAc)2 (Man)4 (PP-Dol)1. G00005 + GDP-D-mannose <=> G10526 + GDP (R06127, EC 2.4.1.131). Catalysed by alpha-1,2-mannosyltransferase: 109606232.
(7) (GlcNAc)2 (Man)4 (PP-Dol)1 => (GlcNAc)2 (Man)5 (PP-Dol)1. G10526 + GDP-D-mannose <=> G00006 + GDP (R06128, EC 2.4.1.131). Catalysed by alpha-1,2-mannosyltransferase: 109606232.
(8) (GlcNAc)2 (Man)5 (PP-Dol)1 => (GlcNAc)2 (Man)6 (PP-Dol)1. Dolichyl phosphate D-mannose + G00006 <=> Dolichyl phosphate + G10595 (R06258, EC 2.4.1.258). Catalysed by alpha-1,3-mannosyltransferase: Alg3 (109600158).
(9) (GlcNAc)2 (Man)6 (PP-Dol)1 => (GlcNAc)2 (Man)7 (PP-Dol)1. Dolichyl phosphate D-mannose + G10595 <=> Dolichyl phosphate + G10596 (R06259, EC 2.4.1.259). Catalysed by alpha-1,2-mannosyltransferase: 109604351.
(10) (GlcNAc)2 (Man)7 (PP-Dol)1 => (GlcNAc)2 (Man)8 (PP-Dol)1. Dolichyl phosphate D-mannose + G10596 <=> Dolichyl phosphate + G10597 (R06260, EC 2.4.1.260). Catalysed by alpha-1,6-mannosyltransferase: 109601432, 126264175.
(11) (GlcNAc)2 (Man)8 (PP-Dol)1 => (GlcNAc)2 (Man)9 (PP-Dol)1. Dolichyl phosphate D-mannose + G10597 <=> Dolichyl phosphate + G00007 (R06261, EC 2.4.1.261). Catalysed by alpha-1,2-mannosyltransferase: 109604351.
(12) From the substrate of step 1: Dolichyl phosphate => Dolichyl beta-D-glucosyl phosphate. Reaction R01005. No gene is listed for this step.
(13) Dolichyl beta-D-glucosyl phosphate + (GlcNAc)2 (Man)9 (PP-Dol)1 => (Glc)1 (GlcNAc)2 (Man)9 (PP-Dol)1. Dolichyl D-glucosyl phosphate + G00007 <=> Dolichyl phosphate + G10598 (R06262, EC 2.4.1.267). Catalysed by alpha-1,3-glucosyltransferase: gny (109602995).
(14) (Glc)1 (GlcNAc)2 (Man)9 (PP-Dol)1 => (Glc)2 (GlcNAc)2 (Man)9 (PP-Dol)1. Reaction R06263. No gene is listed for this step.
(15) (Glc)2 (GlcNAc)2 (Man)9 (PP-Dol)1 => (Glc)3 (GlcNAc)2 (Man)9 (PP-Dol)1. Dolichyl D-glucosyl phosphate + G10599 <=> Dolichyl phosphate + G00008 (R06264, EC 2.4.1.256). Catalysed by alpha-1,2-glucosyltransferase: 109598081.

N-glycan biosynthesis, complex type (module M00075, partly present)
(1) (GlcNAc)3 (Man)5 (Asn)1 => (GlcNAc)3 (Man)3 (Asn)1. G00013 + 2 H2O <=> G00014 + 2 alpha-D-Mannose (R05984, EC 3.2.1.114). Catalysed by alpha-mannosidase II: 109605290.
(2) (GlcNAc)3 (Man)3 (Asn)1 => (GlcNAc)4 (Man)3 (Asn)1. UDP-N-acetyl-D-glucosamine + G00014 <=> UDP + G00015 (R05985, EC 2.4.1.143). Catalysed by alpha-1,6-mannosyl-glycoprotein beta-1,2-N-acetylglucosaminyltransferase: 109608308.
(3) (GlcNAc)4 (Man)3 (Asn)1 => (GlcNAc)5 (Man)3 (Asn)1. UDP-N-acetyl-D-glucosamine + G00015 <=> UDP + G00019 (R05986, EC 2.4.1.144). Catalysed by beta-1,4-mannosyl-glycoprotein beta-1,4-N-acetylglucosaminyltransferase: 109597740.
(4) From the product of step 2: (GlcNAc)4 (Man)3 (Asn)1 => (GlcNAc)5 (Man)3 (Asn)1. UDP-N-acetyl-D-glucosamine + G00015 <=> UDP + G00020 (R05987, EC 2.4.1.145). Catalysed by alpha-1,3-mannosylglycoprotein beta-1,4-N-acetylglucosaminyltransferase A/B: Mgat4a (109595235).
(5) (GlcNAc)5 (Man)3 (Asn)1 => (GlcNAc)6 (Man)3 (Asn)1. Reaction R05991. No gene is listed for this step.
(6) (GlcNAc)6 (Man)3 (Asn)1 => (GlcNAc)7 (Man)3 (Asn)1. Reaction R05992. No gene is listed for this step.
(7) From the product of step 2: (GlcNAc)4 (Man)3 (Asn)1 => Core fucose. GDP-L-fucose + G00015 <=> GDP + Core fucose (R05988, EC 2.4.1.68). Catalysed by glycoprotein 6-alpha-L-fucosyltransferase: FucT6 (109601071).
(8) Core fucose => (Gal)2 (GlcNAc)4 (LFuc)1 (Man)3 (Asn)1. Reaction R05989. No gene is listed for this step.
(9) (Gal)2 (GlcNAc)4 (LFuc)1 (Man)3 (Asn)1 => DS 3. Reaction R05990. No gene is listed for this step.

Further reactions
- (Glc)3 (GlcNAc)2 (Man)9 (PP-Dol)1 + Protein asparagine => Dolichyl diphosphate + (Glc)3 (GlcNAc)2 (Man)9 (Asn)1. Protein asparagine + G00008 <=> Dolichyl diphosphate + G00009 (R05976, EC 2.4.99.18). Catalysed by dolichyl-diphosphooligosaccharide---protein glycosyltransferase: Stt3B (109594213), Stt3A (109603298); dolichyl-diphosphooligosaccharide---protein glycosyltransferase subunit 1 (ribophorin I): 109596153; dolichyl-diphosphooligosaccharide---protein glycosyltransferase subunit 2 (ribophorin II): OstDelta (109596114); dolichyl-diphosphooligosaccharide---protein glycosyltransferase subunit DAD1/OST2: Dad1 (109594828); dolichyl-diphosphooligosaccharide---protein glycosyltransferase subunit DDOST/WBP1: Ost48 (109595969); dolichyl-diphosphooligosaccharide---protein glycosyltransferase subunit MAGT1/TUSC3: Ostgamma (109605305); oligosaccharyltransferase complex subunit OSTC: 109604368; transmembrane protein 258: kud (109597579); dolichyl-diphosphooligosaccharide--protein glycosyltransferase subunit KCP2: 109609535.
- Dolichol => Dolichyl phosphate. CTP + Dolichol <=> CDP + Dolichyl phosphate (R01018, EC 2.7.1.108). Catalysed by dolichol kinase: 109605975.
- GDP-mannose + Dolichyl phosphate => Dolichyl phosphate D-mannose. GDP-mannose + Dolichyl phosphate <=> GDP + Dolichyl phosphate D-mannose (R01009, EC 2.4.1.83). Catalysed by dolichol-phosphate mannosyltransferase: Dpm1 (109595128); dolichol-phosphate mannosyltransferase subunit 3: Dpm3 (109604175).
- (GlcNAc)2 (Man)5 (Asn)1 => (GlcNAc)3 (Man)5 (Asn)1. UDP-N-acetyl-D-glucosamine + G00012 <=> UDP + G00013 (R05983, EC 2.4.1.101). Catalysed by alpha-1,3-mannosyl-glycoprotein beta-1,2-N-acetylglucosaminyltransferase: 109597350.
- Dolichyl diphosphate => Dolichyl phosphate. Dolichyl diphosphate + H2O <=> Dolichyl phosphate + Orthophosphate (R01004, EC 3.6.1.43). Catalysed by dolichyldiphosphatase: 109600101.
- Polyprenol => Dolichol. Dolichol + NADP+ <=> Polyprenol + NADPH + H+ (R12299, EC 1.3.1.94). Catalysed by 3-oxo-5-alpha-steroid 4-dehydrogenase 3 / polyprenol reductase: 109597739.
- ditrans,polycis-Polyprenal => Dolichal. Dolichal + NADP+ <=> ditrans,polycis-Polyprenal + NADPH + H+ (R13444, EC 1.3.1.94). Catalysed by 3-oxo-5-alpha-steroid 4-dehydrogenase 3 / polyprenol reductase: 109597739.

Interactions and regulation (reference wiring, genes placed by orthology)
- alpha-Man-Ib is linked to 109599179 [MAN1A_C] (relation type not given).
- 109599179 [MAN1A_C] is linked to 109597350 [MGAT1] (relation type not given).

Compounds on the reference map, across all species
GDP-mannose; Dolichyl phosphate; Dolichol; Dolichyl diphosphate; Dolichyl beta-D-glucosyl phosphate; Protein asparagine; Dolichyl phosphate D-mannose; Polyprenol; ditrans,polycis-Polyprenal; Dolichal; N-Acetyl-D-glucosaminyldiphosphodolichol; N,N'-Chitobiosyldiphosphodolichol; (GlcNAc)2 (Man)1 (PP-Dol)1; (GlcNAc)2 (Man)2 (PP-Dol)1; (GlcNAc)2 (Man)3 (PP-Dol)1; (GlcNAc)2 (Man)5 (PP-Dol)1; (GlcNAc)2 (Man)9 (PP-Dol)1; (Glc)3 (GlcNAc)2 (Man)9 (PP-Dol)1; (Glc)3 (GlcNAc)2 (Man)9 (Asn)1; (Glc)1 (GlcNAc)2 (Man)9 (Asn)1; (GlcNAc)2 (Man)9 (Asn)1; (GlcNAc)2 (Man)5 (Asn)1; (GlcNAc)3 (Man)5 (Asn)1; (GlcNAc)3 (Man)3 (Asn)1; (GlcNAc)4 (Man)3 (Asn)1; Core fucose; (Gal)2 (GlcNAc)4 (LFuc)1 (Man)3 (Asn)1; DS 3; (GlcNAc)5 (Man)3 (Asn)1; (GlcNAc)5 (Man)3 (Asn)1; (GlcNAc)6 (Man)3 (Asn)1; (GlcNAc)7 (Man)3 (Asn)1; (Glc)2 (GlcNAc)2 (Man)9 (Asn)1; (GlcNAc)2 (Man)4 (PP-Dol)1; (GlcNAc)2 (Man)6 (PP-Dol)1; (GlcNAc)2 (Man)7 (PP-Dol)1; (GlcNAc)2 (Man)8 (PP-Dol)1; (Glc)1 (GlcNAc)2 (Man)9 (PP-Dol)1; (Glc)2 (GlcNAc)2 (Man)9 (PP-Dol)1; (GlcNAc)2 (Man)8 (Asn)1

Modules complete in this genome
- N-glycosylation by oligosaccharyltransferase (M00072)
- N-glycan precursor trimming (M00073)

Related pathways
- Fructose and mannose metabolism; Other glycan degradation; Various types of N-glycan biosynthesis; Mannose type O-glycan biosynthesis; Amino sugar and nucleotide sugar metabolism; Glycosylphosphatidylinositol (GPI)-anchor biosynthesis; Terpenoid backbone biosynthesis
